# Phenylalanine, tyrosine and tryptophan biosynthesis - Paenibacillus lentus
KEGG pathway plen00400
Organism: Paenibacillus lentus (Prokaryotes > Bacteria > Bacilli > Paenibacillus)
The steps and any description are KEGG's general ones. This genome's genes are matched to them by orthology.
Class: Metabolism > Amino acid metabolism

[Shikimate pathway, phosphoenolpyruvate + erythrose-4P => chorismate (module M00022, complete in this genome)]
(1) Phosphoenolpyruvate + D-Erythrose 4-phosphate => 2-Dehydro-3-deoxy-D-arabino-heptonate 7-phosphate. Phosphoenolpyruvate + D-Erythrose 4-phosphate + H2O <=> 2-Dehydro-3-deoxy-D-arabino-heptonate 7-phosphate + Orthophosphate (R01826, EC 2.5.1.54). Catalysed by 3-deoxy-7-phosphoheptulonate synthase: aroF (EIM92_20065).
(2) 2-Dehydro-3-deoxy-D-arabino-heptonate 7-phosphate => 3-Dehydroquinate. 2-Dehydro-3-deoxy-D-arabino-heptonate 7-phosphate <=> 3-Dehydroquinate + Orthophosphate (R03083, EC 4.2.3.4). Catalysed by 3-dehydroquinate synthase: EIM92_14260.
(3) 3-Dehydroquinate <=> 3-Dehydroshikimate. 3-Dehydroquinate <=> 3-Dehydroshikimate + H2O (R03084, EC 4.2.1.10). Catalysed by 3-dehydroquinate dehydratase II: aroQ (EIM92_13535).
(4) 3-Dehydroshikimate <=> Shikimate. Shikimate + NADP+ <=> 3-Dehydroshikimate + NADPH + H+ (R02413, EC 1.1.1.25). Catalysed by shikimate dehydrogenase: aroE (EIM92_11860).
(5) Shikimate => Shikimate 3-phosphate. ATP + Shikimate <=> ADP + Shikimate 3-phosphate (R02412, EC 2.7.1.71). Catalysed by shikimate kinase: EIM92_12970.
(6) Shikimate 3-phosphate <=> 5-O-(1-Carboxyvinyl)-3-phosphoshikimate. Phosphoenolpyruvate + Shikimate 3-phosphate <=> Orthophosphate + 5-O-(1-Carboxyvinyl)-3-phosphoshikimate (R03460, EC 2.5.1.19). Catalysed by 3-phosphoshikimate 1-carboxyvinyltransferase: aroA (EIM92_12975).
(7) 5-O-(1-Carboxyvinyl)-3-phosphoshikimate => Chorismate. 5-O-(1-Carboxyvinyl)-3-phosphoshikimate <=> Chorismate + Orthophosphate (R01714, EC 4.2.3.5). Catalysed by chorismate synthase: EIM92_16895.

[Tryptophan biosynthesis, chorismate => tryptophan (module M00023, partly present)]
(1) Chorismate => Anthranilate. Chorismate + Ammonia <=> Anthranilate + Pyruvate + H2O (R00985, EC 4.1.3.27). Catalysed by anthranilate synthase component I: trpE (EIM92_14270). Alternatively: Chorismate + L-Glutamine <=> Anthranilate + Pyruvate + L-Glutamate (R00986, EC 4.1.3.27). Catalysed by anthranilate synthase component I: trpE.
(2) Anthranilate <=> N-(5-Phospho-D-ribosyl)anthranilate. N-(5-Phospho-D-ribosyl)anthranilate + Diphosphate <=> Anthranilate + 5-Phospho-alpha-D-ribose 1-diphosphate (R01073, EC 2.4.2.18). Catalysed by anthranilate phosphoribosyltransferase: trpD (EIM92_14275).
(3) N-(5-Phospho-D-ribosyl)anthranilate <=> 1-(2-Carboxyphenylamino)-1-deoxy-D-ribulose 5-phosphate (R03509, EC 5.3.1.24). Catalysed by phosphoribosylanthranilate isomerase: EIM92_14285.
(4) 1-(2-Carboxyphenylamino)-1-deoxy-D-ribulose 5-phosphate <=> Indoleglycerol phosphate. 1-(2-Carboxyphenylamino)-1-deoxy-D-ribulose 5-phosphate <=> Indoleglycerol phosphate + CO2 + H2O (R03508, EC 4.1.1.48). Catalysed by indole-3-glycerol phosphate synthase: trpC (EIM92_14280).
(5) Indoleglycerol phosphate <=> L-Tryptophan. L-Serine + Indoleglycerol phosphate <=> L-Tryptophan + D-Glyceraldehyde 3-phosphate + H2O (R02722, EC 4.2.1.20). Catalysed by tryptophan synthase alpha chain: EIM92_14295; tryptophan synthase beta chain: trpB (EIM92_14290).

[Phenylalanine biosynthesis, chorismate => phenylpyruvate => phenylalanine (module M00024, partly present)]
(1) Chorismate <=> Prephenate (R01715, EC 5.4.99.5). Catalysed by chorismate mutase: aroH (EIM92_14265); chorismate mutase: EIM92_10290.
(2) Prephenate => Phenylpyruvate. Prephenate <=> Phenylpyruvate + H2O + CO2 (R01373, EC 4.2.1.51). Catalysed by prephenate dehydratase: pheA (EIM92_10310).
(3) Phenylpyruvate <=> L-Phenylalanine. L-Phenylalanine + 2-Oxoglutarate <=> Phenylpyruvate + L-Glutamate (R00694, EC 2.6.1.9). Catalysed by histidinol-phosphate aminotransferase: EIM92_14300.

[Tyrosine biosynthesis, chorismate => HPP => tyrosine (module M00025, partly present)]
(1) Chorismate <=> Prephenate. Reaction R01715 (aroH, EIM92_10290), as in step 1 of module M00024.
(2) Prephenate <=> 3-(4-Hydroxyphenyl)pyruvate. Prephenate + NAD+ <=> 3-(4-Hydroxyphenyl)pyruvate + CO2 + NADH + H+ (R01728, EC 1.3.1.12). Catalysed by prephenate dehydrogenase: EIM92_14305.
(3) 3-(4-Hydroxyphenyl)pyruvate <=> L-Tyrosine. L-Tyrosine + 2-Oxoglutarate <=> 3-(4-Hydroxyphenyl)pyruvate + L-Glutamate (R00734, EC 2.6.1.9). Catalysed by histidinol-phosphate aminotransferase: EIM92_14300.

[Further reactions]
L-Arogenate => L-Phenylalanine. L-Arogenate <=> L-Phenylalanine + H2O + CO2 (R00691, EC 4.2.1.51). Catalysed by prephenate dehydratase: pheA.
Indoleglycerol phosphate <=> Indole. Indoleglycerol phosphate <=> Indole + D-Glyceraldehyde 3-phosphate (R02340, EC 4.2.1.20). Catalysed by tryptophan synthase alpha chain: EIM92_14295; tryptophan synthase beta chain: trpB.
Indole => L-Tryptophan. L-Serine + Indole <=> L-Tryptophan + H2O (R00674, EC 4.2.1.20). Catalysed by tryptophan synthase alpha chain: EIM92_14295; tryptophan synthase beta chain: trpB.

[Modules complete in this genome]
Shikimate pathway, phosphoenolpyruvate + erythrose-4P => chorismate (M00022)
